Organism: Micromonas commoda
Source: MapMan bin assignment (PLAZA 5.0)

Genes assigned to this bin (1):
- MCO05G517

MapMan bin: RNA biosynthesis > RNA polymerase II-dependent transcription > transcription initiation > TFIIf basal transcription factor heterodimer > subunit alpha
Identifier: 15.3.3.4.1
Parent bin: RNA biosynthesis > RNA polymerase II-dependent transcription > transcription initiation > TFIIf basal transcription factor heterodimer
